Steroid biosynthesis - Acanthamoeba castellanii
KEGG pathway acan00100
Organism: Acanthamoeba castellanii (Eukaryotes > Protists > Amoebozoa > Acanthamoeba)
Genes are placed on KEGG's reference pathway by orthology. The organism may not use every step.
Class: Metabolism > Lipid metabolism

## Ergocalciferol biosynthesis, FPP => ergosterol/ergocalciferol (module M00102, partly present)
1. trans,trans-Farnesyl diphosphate => Presqualene diphosphate. 2 trans,trans-Farnesyl diphosphate <=> Diphosphate + Presqualene diphosphate (R00702, EC 2.5.1.21). Catalysed by farnesyl-diphosphate farnesyltransferase: ACA1_089030.
2. Presqualene diphosphate => Squalene. Presqualene diphosphate + NADPH + H+ <=> Diphosphate + Squalene + NADP+ (R02872, EC 2.5.1.21). Catalysed by farnesyl-diphosphate farnesyltransferase: ACA1_089030.
3. Squalene => (S)-2,3-Epoxysqualene. Squalene + Oxygen + [Reduced NADPH---hemoprotein reductase] <=> (S)-2,3-Epoxysqualene + [Oxidized NADPH---hemoprotein reductase] + H2O (R02874, EC 1.14.14.17). Catalysed by squalene monooxygenase: ACA1_157860.
4. (S)-2,3-Epoxysqualene => Lanosterol. Reaction R03199. No gene is listed for this step.
5. Lanosterol => 4,4-Dimethyl-5alpha-cholesta-8,14,24-trien-3beta-ol. Lanosterol + 3 [Reduced NADPH---hemoprotein reductase] + 3 Oxygen <=> 4,4-Dimethyl-5alpha-cholesta-8,14,24-trien-3beta-ol + Formate + 3 [Oxidized NADPH---hemoprotein reductase] + 4 H2O (R05640, EC 1.14.14.154). Catalysed by sterol 14alpha-demethylase: ACA1_372720.
6. 4,4-Dimethyl-5alpha-cholesta-8,14,24-trien-3beta-ol => 14-Demethyllanosterol. Reaction R05639. No gene is listed for this step.
7. 14-Demethyllanosterol => 4alpha-Methylzymosterol-4-carboxylate. 14-Demethyllanosterol + 6 Ferrocytochrome b5 + 3 Oxygen + 6 H+ <=> 4alpha-Methylzymosterol-4-carboxylate + 6 Ferricytochrome b5 + 4 H2O (R07509, EC 1.14.18.9). Catalysed by methylsterol monooxygenase: ACA1_058020.
8. 4alpha-Methylzymosterol-4-carboxylate => 3-Keto-4-methylzymosterol. 4alpha-Methylzymosterol-4-carboxylate + NADP+ <=> 3-Keto-4-methylzymosterol + NADPH + H+ + CO2 (R07494, EC 1.1.1.170). Catalysed by sterol-4alpha-carboxylate 3-dehydrogenase (decarboxylating): ACA1_115740, ACA1_203130.
9. 3-Keto-4-methylzymosterol => 4alpha-Methylzymosterol. Reaction R07495. No gene is listed for this step.
10. 4alpha-Methylzymosterol => 4alpha-Carboxy-5alpha-cholesta-8,24-dien-3beta-ol. 4alpha-Methylzymosterol + 6 Ferrocytochrome b5 + 3 Oxygen + 6 H+ <=> 4alpha-Carboxy-5alpha-cholesta-8,24-dien-3beta-ol + 6 Ferricytochrome b5 + 4 H2O (R12403, EC 1.14.18.9). Catalysed by methylsterol monooxygenase: ACA1_058020.
11. 4alpha-Carboxy-5alpha-cholesta-8,24-dien-3beta-ol => Zymosterone. 4alpha-Carboxy-5alpha-cholesta-8,24-dien-3beta-ol + NADP+ <=> Zymosterone + NADPH + H+ + CO2 (R12404, EC 1.1.1.170). Catalysed by sterol-4alpha-carboxylate 3-dehydrogenase (decarboxylating): ACA1_115740, ACA1_203130.
12. Zymosterone => Zymosterol. Reaction R12405. No gene is listed for this step.
13. Zymosterol => Fecosterol. S-Adenosyl-L-methionine + Zymosterol <=> S-Adenosyl-L-homocysteine + Fecosterol (R04427, EC 2.1.1.41). Catalysed by sterol 24-C-methyltransferase: ACA1_193300, ACA1_237870.
14. Fecosterol <=> Episterol (R07497). Catalysed by C-8 sterol isomerase: ACA1_374200.
15. Episterol => 5-Dehydroepisterol. Episterol + 2 Ferrocytochrome b5 + Oxygen + 2 H+ <=> 5-Dehydroepisterol + 2 Ferricytochrome b5 + 2 H2O (R07491, EC 1.14.19.20). Catalysed by Delta7-sterol 5-desaturase: ACA1_035520.
16. 5-Dehydroepisterol => Ergosta-5,7,22,24(28)-tetraen-3beta-ol. Reaction R07506. No gene is listed for this step.
17. Ergosta-5,7,22,24(28)-tetraen-3beta-ol => Ergosterol. Reaction R05641. No gene is listed for this step.
18. Ergosterol => Vitamin D2. Ergosterol + hn <=> Vitamin D2 (R03677). Non-enzymatic.

## Cholesterol biosynthesis, FPP => cholesterol (module M00101, partly present)
1. trans,trans-Farnesyl diphosphate => Presqualene diphosphate. Reaction R00702 (ACA1_089030), as in step 1 of module M00102.
2. Presqualene diphosphate => Squalene. Reaction R02872 (ACA1_089030), as in step 2 of module M00102.
3. Squalene => (S)-2,3-Epoxysqualene. Reaction R02874 (ACA1_157860), as in step 3 of module M00102.
4. (S)-2,3-Epoxysqualene => Lanosterol. Reaction R03199. No gene is listed for this step.
5. Lanosterol => 4,4-Dimethyl-5alpha-cholesta-8,14,24-trien-3beta-ol. Reaction R05640 (ACA1_372720), as in step 5 of module M00102.
6. 4,4-Dimethyl-5alpha-cholesta-8,14,24-trien-3beta-ol => 14-Demethyllanosterol. Reaction R05639. No gene is listed for this step.
7. 14-Demethyllanosterol => 4alpha-Methylzymosterol-4-carboxylate. Reaction R07509 (ACA1_058020), as in step 7 of module M00102.
8. 4alpha-Methylzymosterol-4-carboxylate => 3-Keto-4-methylzymosterol. Reaction R07494 (ACA1_115740, ACA1_203130), as in step 8 of module M00102.
9. 3-Keto-4-methylzymosterol => 4alpha-Methylzymosterol. Reaction R07495. No gene is listed for this step.
10. 4alpha-Methylzymosterol => 4alpha-Carboxy-5alpha-cholesta-8,24-dien-3beta-ol. Reaction R12403 (ACA1_058020), as in step 10 of module M00102.
11. 4alpha-Carboxy-5alpha-cholesta-8,24-dien-3beta-ol => Zymosterone. Reaction R12404 (ACA1_115740, ACA1_203130), as in step 11 of module M00102.
12. Zymosterone => Zymosterol. Reaction R12405. No gene is listed for this step.
13. Zymosterol <=> 5alpha-Cholest-8-en-3beta-ol. Reaction R07498. No gene is listed for this step.
14. 5alpha-Cholest-8-en-3beta-ol => Lathosterol. Lathosterol <=> 5alpha-Cholest-8-en-3beta-ol (R03353, EC 5.3.3.5). Catalysed by cholestenol Delta-isomerase: ACA1_282370.
15. Lathosterol => 7-Dehydrocholesterol. Lathosterol + 2 Ferrocytochrome b5 + Oxygen + 2 H+ <=> 7-Dehydrocholesterol + 2 Ferricytochrome b5 + 2 H2O (R07215, EC 1.14.19.20). Catalysed by Delta7-sterol 5-desaturase: ACA1_035520.
16. 7-Dehydrocholesterol => Cholesterol. Reaction R01451 or R01456. No gene is listed for this step.

## Further reactions
- Cycloartenol => 24-Methylidenecycloartanol. Cycloartenol + S-Adenosyl-L-methionine <=> 24-Methylidenecycloartanol + S-Adenosyl-L-homocysteine (R07481, EC 2.1.1.41). Catalysed by sterol 24-C-methyltransferase: ACA1_193300, ACA1_237870.
- Cycloeucalenol <=> Obtusifoliol (R03775, EC 5.5.1.9). Catalysed by cycloeucalenol cycloisomerase: ACA1_220570.
- Obtusifoliol => 4alpha-Methyl-5alpha-ergosta-8,14,24(28)-trien-3beta-ol. Obtusifoliol + 3 [Reduced NADPH---hemoprotein reductase] + 3 Oxygen <=> 4alpha-Methyl-5alpha-ergosta-8,14,24(28)-trien-3beta-ol + Formate + 3 [Oxidized NADPH---hemoprotein reductase] + 4 H2O (R05731, EC 1.14.14.154). Catalysed by sterol 14alpha-demethylase: ACA1_372720.
- 4alpha-Methylfecosterol <=> 24-Methylenelophenol (R07484, EC 5.3.3.5). Catalysed by cholestenol Delta-isomerase: ACA1_282370.
- 24-Ethylidenelophenol => 4alpha-Carboxy-stigmasta-7,24(24(1))-dien-3beta-ol. 24-Ethylidenelophenol + 6 Ferrocytochrome b5 + 3 Oxygen + 6 H+ <=> 4alpha-Carboxy-stigmasta-7,24(24(1))-dien-3beta-ol + 6 Ferricytochrome b5 + 4 H2O (R12379, EC 1.14.18.11). Catalysed by plant 4alpha-monomethylsterol monooxygenase: ACA1_360510.
- Delta7-Avenasterol => 5-Dehydroavenasterol. Delta7-Avenasterol + 2 Ferrocytochrome b5 + Oxygen + 2 H+ <=> 5-Dehydroavenasterol + 2 Ferricytochrome b5 + 2 H2O (R07486, EC 1.14.19.20). Catalysed by Delta7-sterol 5-desaturase: ACA1_035520.
- 24-Methylenelophenol => 3beta-Hydroxyergosta-7,24(24(1))-dien-4alpha-carboxylate. 24-Methylenelophenol + 6 Ferrocytochrome b5 + 3 Oxygen + 6 H+ <=> 3beta-Hydroxyergosta-7,24(24(1))-dien-4alpha-carboxylate + 6 Ferricytochrome b5 + 4 H2O (R12378, EC 1.14.18.11). Catalysed by plant 4alpha-monomethylsterol monooxygenase: ACA1_360510.
- Episterol => 5,7,24(28)-Ergostatrienol. Episterol + 2 Ferrocytochrome b5 + Oxygen + 2 H+ <=> 5,7,24(28)-Ergostatrienol + 2 Ferricytochrome b5 + 2 H2O (R07505). Catalysed by Delta7-sterol 5-desaturase: ACA1_035520.
- Lanosterol => 4,4-Dimethyl-5alpha-cholesta-8,14,24-trien-3beta-ol. Lanosterol + 6 Reduced ferredoxin + 6 H+ + 3 Oxygen <=> 4,4-Dimethyl-5alpha-cholesta-8,14,24-trien-3beta-ol + Formate + 6 Oxidized ferredoxin + 4 H2O (R12323, EC 1.14.15.36). Catalysed by sterol 14alpha-demethylase: ACA1_372720.
- Zymosterol <=> 5alpha-Cholesta-7,24-dien-3beta-ol (R04804, EC 5.3.3.5). Catalysed by cholestenol Delta-isomerase: ACA1_282370.
- Cholesterol <=> Cholesterol ester. Acyl-CoA + Cholesterol <=> CoA + Cholesterol ester (R01461, EC 2.3.1.26). Catalysed by sterol O-acyltransferase: ACA1_031610.
- Cholesterol ester => Cholesterol. Cholesterol ester + H2O <=> Cholesterol + Fatty acid (R01462, EC 3.1.1.13). Catalysed by lysosomal acid lipase/cholesteryl ester hydrolase: ACA1_031640, ACA1_208460, ACA1_256800, ACA1_372580; TAG lipase / steryl ester hydrolase / phospholipase A2 / LPA acyltransferase: ACA1_377540.
